One subsystem of Gut microbiome atlas model msp_1463, a genome-scale metabolic model of unclassified Succinivibrionaceae (metagenomic species pangenome msp_1463): 15 reactions.
The model file names no subsystems; reactions are grouped by the subsystem or pathway that their identifiers have in BiGG, VMH, KEGG or MetaCyc, so a group may be only a fragment of its pathway.

reaction | equation | compartment | EC | gene rule | PMID
beta-D-Glucoside glucohydrolase | H2O + CELB → 2 beta-D-Glucose | cytosol | 3.2.1.21 | - | -
1,4-beta-D-Glucan glucohydrolase | H2O + CELB → 2 D-Glucose | cytosol | 3.2.1.74, 3.2.1.21 | - | -
Amylomaltase (maltotriose) | Maltose + Amylotriose ⇌ D-Glucose + Maltotetraose | cytosol | 2.4.1.25 | - | -
Amylomaltase (maltotetraose) | Maltose + Maltotetraose ⇌ D-Glucose + Maltopentaose | cytosol | 2.4.1.25 | - | -
Amylomaltase (maltopentaose) | Maltose + Maltopentaose ⇌ D-Glucose + Maltohexaose | cytosol | 2.4.1.25 | - | -
beta-D-Glucose 1-phosphate 1,6-phosphomutase | beta-D-Glucose 1-phosphate ⇌ beta-D-Glucose 6-phosphate | cytosol | 5.4.2.6 | - | -
Protein-N(pai)-phosphohistidine:sugar N(pai)-phosphotransferase | H+ + Sucrose + Protein N-pros-phosphohistidine → 6-Phosphosucrose + Protein histidine | cytosol | 2.7.1.69 | - | -
1,4-alpha-D-Glucan:orthophosphate alpha-D-glucosyltransferase | Phosphate + H+ + Starch ⇌ Glucose-1-phosphate + Amylose | cytosol | 2.4.1.1 | - | -
ATP:alpha-D-glucose-1-phosphate adenyltransferase | ATP + Glucose-1-phosphate ⇌ PPi + ADPglucose | cytosol | 2.7.7.27 | - | -
Cyclomaltodextrin dextrin-hydrolase (decyclizing) | H2O + Cyclomaltodextrin → Maltodextrin | cytosol | 3.2.1.54 | - | -
D-Glucoside glucohydrolase | H2O + D-Glucoside → D-Glucose + ROH | cytosol | 3.2.1.21 | - | -
rxn11965 | H+ + TRHL + Protein N-pros-phosphohistidine → Trehalose 6-phosphate + Protein histidine | cytosol | 2.7.1.69 | - | -
1,4-alpha-D-Glucan maltohydrolase | Starch → 4 D-Glucose + Maltose | cytosol | 3.2.1.2 | - | -
alpha-D-Glucoside glucohydrolase | H2O + Maltose → 2 D-Glucose | cytosol | 3.2.1.20 | - | -
Protein-N(pai)-phosphohistidine:sugar N(pai)-phosphotransferase | H+ + Maltose + Protein N-pros-phosphohistidine → maltose-6-phosphate + Protein histidine | cytosol | 2.7.1.69 | - | -

Subsystem: Starch and sucrose metabolism